Protein modification > phosphorylation > TKL protein kinase superfamily > LRR-VI protein kinase families > protein kinase (LRR-VI-1)
Punica granatum, MapMan bin assignment (PLAZA 5.0)

Identifier: 18.4.1.6.1
Parent bin: Protein modification > phosphorylation > TKL protein kinase superfamily > LRR-VI protein kinase families

Genes assigned to this bin (4):
PGR142G2657, PGR142G2204, PGR119G0763, PGR044G0609
